2-deoxy-D-ribose 1-phosphate degradation in Nocardia stercoris

Class: Carbohydrate degradation. Proteins placed by automatic annotation (unreviewed entries).

Sub-pathway: D-glyceraldehyde 3-phosphate and acetaldehyde from 2-deoxy-alpha-D-ribose 1-phosphate
Step 2 of 2: deoxyribose-phosphate aldolase (EC 4.1.2.4). Genes: deoC (EBN03_19460, A0A3M2L4N0)
  2-deoxy-D-ribose 5-phosphate = D-glyceraldehyde 3-phosphate + acetaldehyde [RHEA:12821]
